Pathway: C5-Branched dibasic acid metabolism - Pseudomonas defluvii
KEGG pathway pdeu00660
Organism: Pseudomonas defluvii (Prokaryotes > Bacteria > other Gammaproteobacteria > Pseudomonas)
Derived from the reference map by orthology, which does not show that the pathway is active here.
Only part of this genome's gene assignments is listed here.
Class: Metabolism > Carbohydrate metabolism

Isoleucine biosynthesis, pyruvate => 2-oxobutanoate (module M00535, partly present):
1. Pyruvate => (R)-2-Methylmalate. Reaction R07399.
2. (R)-2-Methylmalate <=> 2-Methylmaleate. (R)-2-Methylmalate <=> 2-Methylmaleate + H2O (R03896, EC 4.2.1.35). Catalysed by 3-isopropylmalate/(R)-2-methylmalate dehydratase large subunit: leuC (QEP73_21750); 3-isopropylmalate/(R)-2-methylmalate dehydratase small subunit: leuD (QEP73_21745).
3. 2-Methylmaleate <=> D-erythro-3-Methylmalate. 2-Methylmaleate + H2O <=> D-erythro-3-Methylmalate (R03898, EC 4.2.1.35). Catalysed by 3-isopropylmalate/(R)-2-methylmalate dehydratase large subunit: leuC; 3-isopropylmalate/(R)-2-methylmalate dehydratase small subunit: leuD.
4. D-erythro-3-Methylmalate <=> 2-Oxobutanoate. 2-Oxobutanoate + CO2 + NADH + H+ <=> D-erythro-3-Methylmalate + NAD+ (R00994, EC 1.1.1.85). Catalysed by 3-isopropylmalate dehydrogenase: leuB (QEP73_21735).

Further reactions:
* Pyruvate => Parapyruvate. Parapyruvate <=> 2 Pyruvate (R00008, EC 4.1.3.17). Catalysed by 4-hydroxy-4-methyl-2-oxoglutarate aldolase: QEP73_18375.
* Pyruvate => (S)-2-Acetolactate. (S)-2-Acetolactate + CO2 <=> 2 Pyruvate (R00226, EC 2.2.1.6). Catalysed by acetolactate synthase I/II/III large subunit: QEP73_01240, QEP73_04230; acetolactate synthase I/III small subunit: ilvN (QEP73_01235).
* Itaconate <=> Itaconyl-CoA. ATP + Itaconate + CoA <=> ADP + Orthophosphate + Itaconyl-CoA (R02404, EC 6.2.1.5). Catalysed by succinyl-CoA synthetase alpha subunit: sucD (QEP73_13075); succinyl-CoA synthetase beta subunit: sucC (QEP73_13070).
